A KEGG organism pathway
Organism: Corynebacterium singulare (Prokaryotes > Bacteria > Actinomycetota > Corynebacterium)
Derived from the reference map by orthology, which does not show that the pathway is active here.

Reactions:
* L-Glutamate => L-Glutamyl 5-phosphate. ATP + L-Glutamate <=> ADP + L-Glutamyl 5-phosphate (R00239, EC 2.7.2.11). Catalysed by glutamate 5-kinase: proB (CSING_10350).
* L-Glutamyl 5-phosphate => L-Glutamate 5-semialdehyde. L-Glutamate 5-semialdehyde + Orthophosphate + NADP+ <=> L-Glutamyl 5-phosphate + NADPH + H+ (R03313, EC 1.2.1.41). Catalysed by glutamate-5-semialdehyde dehydrogenase: proA (CSING_10330).

Name of this pathway: Carbapenem biosynthesis - Corynebacterium singulare
KEGG pathway csx00332
Class: Metabolism > Biosynthesis of other secondary metabolites
